# Cell cycle organisation > mitosis and meiosis > meiotic recombination > meiotic double strand break initiation

Organism: Utricularia gibba
Source: MapMan bin assignment (PLAZA 5.0)

Cell cycle organisation > mitosis and meiosis > meiotic recombination > meiotic double strand break initiation > meiotic topoisomerase-VI complex (2):
- unitig_744.g23977
- unitig_747.g21640

Cell cycle organisation > mitosis and meiosis > meiotic recombination > meiotic double strand break initiation > accessory protein (PRD1/MEI1) (1):
- unitig_748.g8008

Cell cycle organisation > mitosis and meiosis > meiotic recombination > meiotic double strand break initiation > accessory protein (PRD2/MEI4) (1):
- unitig_46.g18476

Cell cycle organisation > mitosis and meiosis > meiotic recombination > meiotic double strand break initiation > accessory protein (PRD3/PAIR1) (1):
- unitig_26.g9738

Cell cycle organisation > mitosis and meiosis > meiotic recombination > meiotic double strand break initiation > accessory protein (DFO) (1):
- unitig_94.g28350

Identifier: 13.3.5.2
Parent bin: Cell cycle organisation > mitosis and meiosis > meiotic recombination
Child terms with annotated genes: Cell cycle organisation > mitosis and meiosis > meiotic recombination > meiotic double strand break initiation > meiotic topoisomerase-VI complex (2); Cell cycle organisation > mitosis and meiosis > meiotic recombination > meiotic double strand break initiation > accessory protein (PRD1/MEI1) (1); Cell cycle organisation > mitosis and meiosis > meiotic recombination > meiotic double strand break initiation > accessory protein (PRD2/MEI4) (1); Cell cycle organisation > mitosis and meiosis > meiotic recombination > meiotic double strand break initiation > accessory protein (PRD3/PAIR1) (1); Cell cycle organisation > mitosis and meiosis > meiotic recombination > meiotic double strand break initiation > accessory protein (DFO) (1)
